DUMP biosynthesis in Flavobacterium enshiense DK69

Class: Pyrimidine metabolism. Proteins placed by automatic annotation (unreviewed entries).

Sub-pathway: dUMP from dCTP (dUTP route)
Step 2 of 2: dUTP diphosphatase (EC 3.6.1.23). Genes: dut (Q767_11450, V6SC24)
  dUTP + H2O = dUMP + diphosphate + H(+) [RHEA:10248]
